Novobiocin biosynthesis - Prevotella herbatica
KEGG pathway pher00401
Organism: Prevotella herbatica (Prokaryotes > Bacteria > Bacteroidota > Prevotella)
The steps and any description are KEGG's general ones. This genome's genes are matched to them by orthology.
Class: Metabolism > Biosynthesis of other secondary metabolites

Reactions:
  L-Tyrosine <=> 3-(4-Hydroxyphenyl)pyruvate. L-Tyrosine + 2-Oxoglutarate <=> 3-(4-Hydroxyphenyl)pyruvate + L-Glutamate (R00734, EC 2.6.1.1, 2.6.1.9). Catalysed by aspartate aminotransferase: prwr041_16020, prwr041_23550; histidinol-phosphate aminotransferase: hisC (prwr041_24070).
